Lipoprotein biosynthesis (N-acyl transfer) in Chimaeribacter californicus

Class: Protein modification. Proteins placed by automatic annotation (unreviewed entries).

Member: apolipoprotein N-acyltransferase (EC 2.3.1.269). Genes: lnt (CYR55_08615, A0A2N5EA48)
  N-terminal S-1,2-diacyl-sn-glyceryl-L-cysteinyl-[lipoprotein] + a glycerophospholipid = N-acyl-S-1,2-diacyl-sn-glyceryl-L-cysteinyl-[lipoprotein] + a 2-acyl-sn-glycero-3-phospholipid + H(+) [RHEA:48228]
